Bacterial cellulose biosynthesis in Methylobacterium currus

Class: Glycan metabolism. Proteins placed by automatic annotation (unreviewed entries).

Member: cellulose synthase (UDP-forming) (EC 2.4.1.12). Genes: bcsA (DA075_26990, A0A2R4WRB4)
  [(1->4)-beta-D-glucosyl](n) + UDP-alpha-D-glucose = [(1->4)-beta-D-glucosyl](n+1) + UDP + H(+) [RHEA:19929]
Other members. Genes: DA075_26995 (A0A2R4WUD1)
